Organism: Vibrio maritimus. Proteins placed by automatic annotation (unreviewed entries).

Member: thymidylate synthase (EC 2.1.1.45). Genes: thyA (JCM19235_974, A0A090RYI3), thyA (JCM19235_1308, A0A090SUM3)
  dUMP + (6R)-5,10-methylene-5,6,7,8-tetrahydrofolate = 7,8-dihydrofolate + dTMP [RHEA:12104]

Pathway: dTTP biosynthesis (pyrimidine metabolism) in Vibrio maritimus.
